A KEGG organism pathway
Organism: Mesomycoplasma conjunctivae (Prokaryotes > Bacteria > Mycoplasmatota > Mesomycoplasma)
Projected from a reference pathway through KEGG orthologs, so not all of it need apply to this organism.
Only part of this genome's gene assignments is listed here.

Reaction sequence 1
1) Acetyl-CoA <=> Acetyl phosphate. Acetyl-CoA + Orthophosphate <=> CoA + Acetyl phosphate (R00230, EC 2.3.1.8). Catalysed by phosphate acetyltransferase: pta (MCJ_000910).
2) Acetyl phosphate <=> Acetate. ATP + Acetate <=> ADP + Acetyl phosphate (R00315, EC 2.7.2.1). Catalysed by acetate kinase: ackA (MCJ_000920).

Name of this pathway: Taurine and hypotaurine metabolism - Mesomycoplasma conjunctivae
KEGG pathway mco00430
Class: Metabolism > Metabolism of other amino acids

Modules complete in this genome
- Phosphate acetyltransferase-acetate kinase pathway, acetyl-CoA => acetate (M00579)
